Soluble guanylyl cyclase

Organism: Bos taurus

Subunits
Guanylate cyclase soluble subunit alpha-1 (GUCY1A1, UniProt P19687), EC 4.6.1.2
Guanylate cyclase soluble subunit beta-1 (GUCY1B1, UniProt A2VDM4), EC 4.6.1.2. Mediates responses to nitric oxide (NO) by catalyzing the biosynthesis of the signaling molecule cGMP.

Reactions catalysed
Guanosine triphosphate => Cyclic GMP

Regulation
Nitric oxide activates (+) Soluble guanylyl cyclase